One subsystem of EMBL GEMs Jeotgalibaca dankookensis EX 07, a genome-scale metabolic model of Jeotgalibaca dankookensis EX 07: 3 reactions and 3 genes.
The model file names no subsystems; reactions are grouped by the subsystem or pathway that their identifiers have in BiGG, VMH, KEGG or MetaCyc, so a group may be only a fragment of its pathway.

1. Beta-glucoside kinase
   ATP + H2O + Cellobiose => ADP + D-Glucose 6-phosphate + D-Glucose + H+  (cytosol)
   Genes: WP_062469761.1

2. Alpha glucosidase, EC 3.2.1.20
   H2O + Maltose => 2 D-Glucose  (cytosol)
   Genes: WP_062468152.1

3. Maltose phosphorylase, EC 2.4.1.8
   Maltose + Phosphate => D-Glucose + Beta D Glucose 1 phosphate  (cytosol)
   Genes: WP_062468157.1

Genes: WP_062469761.1, WP_062468152.1, WP_062468157.1

Subsystem: Starch and sucrose metabolism